ECM-receptor interaction - Delphinapterus leucas (beluga whale)
KEGG pathway dle04512
Organism: Delphinapterus leucas (beluga whale) (Eukaryotes > Animals > Mammals > Artiodactyla)
Derived from the reference map by orthology, which does not show that the pathway is active here.
Class: Environmental Information Processing > Signaling molecules and interaction

The extracellular matrix (ECM) consists of a complex mixture of structural and functional macromolecules and serves an important role in tissue and organ morphogenesis and in the maintenance of cell and tissue structure and function. Specific interactions between cells and the ECM are mediated by transmembrane molecules, mainly integrins and perhaps also proteoglycans, CD36, or other cell-surface-associated components. These interactions lead to a direct or indirect control of cellular activities such as adhesion, migration, differentiation, proliferation, and apoptosis. In addition, integrins function as mechanoreceptors and provide a force-transmitting physical link between the ECM and the cytoskeleton. Integrins are a family of glycosylated, heterodimeric transmembrane adhesion receptors that consist of noncovalently bound alpha- and beta-subunits.

Interactions and regulation (reference wiring, genes placed by orthology)
* Key: -> activation, -| inhibition, => induced expression, =| repressed expression, --- binding, -+- dissociation, ..> indirect effect, -/- lost interaction, ... state change.
* COL1A1 group (COL1A1, COL1A2, COL2A1, COL4A5, COL4A6, COL4A4, COL4A3, COL4A2, COL4A1, COL6A6, COL6A3, COL6A2, COL6A1, COL9A2, COL9A1, COL9A3, 111168189 [COL6A]) -> the complex of ITGB1 + ITGA1
* LAMC1 group (LAMC1, LAMB1, LAMA1, LAMA2, LAMA3, LAMA5, LAMA4, LAMB2, LAMB3, LAMB4, LAMC2, LAMC3) -> the complex of ITGB1 + ITGA1
* COL1A1 group -> the complex of ITGA2 + ITGB1
* LAMC1 group -> the complex of ITGA2 + ITGB1
* FN1 -> the complex of ITGA8 + ITGB1
* VTN -> the complex of ITGA8 + ITGB1
* TNN group (TNN, TNR, TNXB, TNC) -> the complex of ITGA8 + ITGB1
* the complex of NPNT + FREM1/FREM2 + FRAS1 -> the complex of ITGA8 + ITGB1
* VTN -> the complex of ITGAV + ITGB3
* FN1 -> the complex of ITGAV + ITGB3
* VWF -> the complex of ITGAV + ITGB3
* SPP1 -> the complex of ITGAV + ITGB3
* IBSP -> the complex of ITGAV + ITGB3
* DMP1 -> the complex of ITGAV + ITGB3
* MEPE -> the complex of ITGAV + ITGB3
* COL1A1 group -> CD44
* CD44 is linked to Hyaluronic acid via Hyaluronic acid
* FN1 -> CD44
* LAMC1 group -> CD44
* COL1A1 group -> SDC1/SDC4
* FN1 -> SDC1/SDC4
* CHAD -> the complex of ITGA2 + ITGB1
* LAMC1 group -> the complex of ITGA3 + ITGB1
* RELN -> the complex of ITGA3 + ITGB1
* THBS1 group (THBS1, COMP, THBS3, THBS2, THBS4) -> the complex of ITGA3 + ITGB1
* COL1A1 group -> the complex of ITGA3 + ITGB1
* TNN group -> the complex of ITGA9 + ITGB1
* SPP1 -> the complex of ITGA9 + ITGB1
* COL1A1 group -> the complex of ITGA9 + ITGB1
* LAMC1 group -> the complex of ITGA9 + ITGB1
* TNN group -> the complex of ITGAV + ITGB3
* THBS1 group -> the complex of ITGAV + ITGB3
* VTN -> the complex of ITGA2B + ITGB3
* FN1 -> the complex of ITGA2B + ITGB3
* VWF -> the complex of ITGA2B + ITGB3
* THBS1 group -> the complex of ITGA2B + ITGB3
* THBS1 group -> SDC1/SDC4
* TNN group -> SDC1/SDC4
* LAMC1 group -> SV2A/SV2C/SV2B
* FN1 -> the complex of ITGA3 + ITGB1
* FN1 -> the complex of ITGA4 + ITGB1
* SPP1 -> the complex of ITGA4 + ITGB1
* COL1A1 group -> the complex of ITGA10 + ITGB1
* COL1A1 group -> the complex of ITGA11 + ITGB1
* FN1 -> the complex of ITGAV + ITGB1
* VTN -> the complex of ITGAV + ITGB5
* IBSP -> the complex of ITGAV + ITGB5
* SPP1 -> the complex of ITGAV + ITGB5
* FN1 -> the complex of ITGB6 + ITGAV
* THBS1 group -> 111164620 [CD36]/111164621 [CD36]
* VWF -> the complex of GP9 + GP1BB + GP1BA + GP5
* COL1A1 group -> GP6
* FN1 -> the complex of ITGA5 + ITGB1
* LAMC1 group -> the complex of ITGA6 + ITGB1
* SPP1 -> the complex of ITGAV + ITGB1
* VTN -> the complex of ITGAV + ITGB1
* TNN group -> the complex of ITGB6 + ITGAV
* COL1A1 group -> the complex of ITGB8 + ITGAV
* FN1 -> the complex of ITGB8 + ITGAV
* LAMC1 group -> the complex of ITGB8 + ITGAV
* LAMC1 group -> DAG1
* AGRN -> DAG1
* HSPG2 -> DAG1
* THBS1 group -> CD47
* LAMC1 group -> the complex of ITGA7 + ITGB1
* FN1 -> the complex of ITGA4 + ITGB7
* VTN -> the complex of ITGB8 + ITGAV
* LAMC1 group -> the complex of ITGB4 + ITGA6
* HMMR is linked to Hyaluronic acid via Hyaluronic acid

Genes
* GP1BB (111162962): platelet glycoprotein Ib beta chain [K06262]
* LAMA1 (111163079): laminin subunit alpha-1 isoform X1 [K05637]
* HSPG2 (111163281): basement membrane-specific heparan sulfate proteoglycan core protein isoform X1 [K06255]
* ITGA9 (111164302): integrin alpha-9 [K06585]
* 111164620: platelet glycoprotein 4-like [K06259]
* 111164621: platelet glycoprotein 4 [K06259]
* RELN (111164624): reelin isoform X1 [K06249; EC 3.4.21.-]
* LAMA4 (111164771): laminin subunit alpha-4 isoform X1 [K06241]
* TNN (111165706): tenascin-N isoform X2 [K06252]
* TNR (111165733): tenascin-R isoform X1 [K06252]
* COL4A5 (111165780): collagen alpha-5(IV) chain [K06237]
* COL4A6 (111165781): collagen alpha-6(IV) chain [K06237]
* ITGA3 (111166388): integrin alpha-3 isoform X1 [K06482]
* COL1A1 (111166407): collagen alpha-1(I) chain isoform X1 [K06236]
* CHAD (111166462): chondroadherin [K06248]
* COMP (111166713): cartilage oligomeric matrix protein isoform X1 [K04659]
* THBS3 (111166972): thrombospondin-3 isoform X1 [K04659]
* THBS2 (111167894): thrombospondin-2 isoform X1 [K04659]
* COL6A6 (111168165): collagen alpha-6(VI) chain isoform X1 [K06238]
* 111168189: collagen alpha-5(VI) chain-like [K06238]
* LAMA2 (111168261): laminin subunit alpha-2 [K05637]
* GP9 (111168850): platelet glycoprotein IX isoform X2 [K06263]
* SV2A (111169774): synaptic vesicle glycoprotein 2A [K06258]
* ITGA2B (111170236): integrin alpha-IIb [K06476]
* TNXB (111170701): tenascin-X [K06252]
* NPNT (111171480): nephronectin isoform X1 [K06824]
* ITGA4 (111171621): integrin alpha-4 isoform X1 [K06483]
* ITGAV (111171639): integrin alpha-V isoform X1 [K06487]
* ITGB5 (111171786): integrin beta-5 [K06588]
* FN1 (111171803): fibronectin isoform X1 [K05717]
* COL4A4 (111171889): collagen alpha-4(IV) chain [K06237]
* COL4A3 (111171891): collagen alpha-3(IV) chain [K06237]
* COL6A3 (111171971): collagen alpha-3(VI) chain isoform X1 [K06238]
* ITGA6 (111172869): integrin alpha-6 isoform X1 [K06485]
* ITGB6 (111172949): integrin beta-6 isoform X1 [K06589]
* ITGA7 (111173908): integrin alpha-7 isoform X1 [K06583]
* ITGA5 (111173917): integrin alpha-5 [K06484]
* ITGB7 (111173950): integrin beta-7 isoform X1 [K06590]
* COL2A1 (111174067): collagen alpha-1(II) chain [K19719]
* DAG1 (111174393): dystroglycan [K06265]
* LAMB2 (111174406): laminin subunit beta-2 isoform X1 [K06243]
* FREM1 (111174554): FRAS1-related extracellular matrix protein 1 isoform X1 [K23380]
* SDC1 (111175038): syndecan-1 [K06257]
* FREM2 (111175258): FRAS1-related extracellular matrix protein 2 [K23380]
* GP5 (111175473): platelet glycoprotein V [K06260]
* COL9A2 (111175648): collagen alpha-2(IX) chain isoform X1 [K08131]
* COL4A2 (111176383): collagen alpha-2(IV) chain isoform X1 [K06237]
* COL4A1 (111176384): collagen alpha-1(IV) chain isoform X1 [K06237]
* VWF (111176651): von Willebrand factor [K03900]
* LAMC3 (111177115): laminin subunit gamma-3 [K06247]
* TNC (111177281): tenascin isoform X1 [K06252]
* ITGA11 (111177762): integrin alpha-11 [K06587]
* ITGB1 (111178037): integrin beta-1 [K05719]
* ITGA8 (111178094): integrin alpha-8 isoform X1 [K06584]
* MEPE (111179047): matrix extracellular phosphoglycoprotein isoform X1 [K26442]
* DMP1 (111179048): dentin matrix acidic phosphoprotein 1 [K23328]
* IBSP (111179049): bone sialoprotein 2 [K06253]
* SPP1 (111179051): osteopontin [K06250]
* CD44 (111179781): CD44 antigen isoform X3 [K06256]
* ITGA10 (111179935): integrin alpha-10 [K06586]
* GP6 (111180999): platelet glycoprotein VI [K06264]
* COL1A2 (111181088): collagen alpha-2(I) chain [K06236]
* LAMA3 (111181472): laminin subunit alpha-3 isoform X1 [K06240]
* THBS1 (111181763): thrombospondin-1 [K16857]
* ITGB8 (111181944): integrin beta-8 [K06591]
* ITGB3 (111182589): integrin beta-3 isoform X1 [K06493]
* ITGB4 (111182817): integrin beta-4 isoform X1 [K06525]
* COL9A1 (111183266): collagen alpha-1(IX) chain isoform X1 [K08131]
* SDC4 (111184140): syndecan-4 [K16338]
* LAMB1 (111184472): laminin subunit beta-1 [K05636]
* LAMB4 (111184566): LOW QUALITY PROTEIN: laminin subunit beta-4 [K06245]
* LAMC1 (111184636): laminin subunit gamma-1 [K05635]
* LAMC2 (111184637): laminin subunit gamma-2 [K06246]
* LAMB3 (111184724): laminin subunit beta-3 [K06244]
* THBS4 (111184890): thrombospondin-4 [K04659]
* SV2C (111185210): synaptic vesicle glycoprotein 2C [K06258]
* HMMR (111185455): hyaluronan mediated motility receptor [K06267]
* VTN (111185668): vitronectin isoform X1 [K06251]
* CD47 (111185891): leukocyte surface antigen CD47 isoform X1 [K06266]
* GP1BA (111185947): platelet glycoprotein Ib alpha chain [K06261]
* COL6A2 (111186354): collagen alpha-2(VI) chain isoform X1 [K06238]
* COL6A1 (111186385): collagen alpha-1(VI) chain [K06238]
* COL9A3 (111186728): collagen alpha-3(IX) chain [K08131]
* ITGA2 (111186789): integrin alpha-2 [K06481]
* ITGA1 (111186810): integrin alpha-1 [K06480]
* LAMA5 (111186816): laminin subunit alpha-5 [K06240]
* AGRN (111187096): agrin isoform X1 [K06254]
* SV2B (111187357): synaptic vesicle glycoprotein 2B [K06258]
* FRAS1 (111187649): extracellular matrix protein FRAS1 isoform X1 [K23379]

Compounds on the reference map, across all species
Hyaluronic acid

Related pathways
* Focal adhesion
